Photosynthesis > photophosphorylation > photosystem II > LHC-related protein groups > two-helix LHC-related protein group > SEP5 protein
Arabidopsis thaliana, MapMan bin assignment (Mercator4 X4, Ensembl Plants 39)

Identifier: 1.1.1.6.2.5
Parent bin: Photosynthesis > photophosphorylation > photosystem II > LHC-related protein groups > two-helix LHC-related protein group

Genes assigned to this bin (1):
- AT4G28025 (uncharacterized protein)
